Organism: Phyllostachys edulis
Source: MapMan bin assignment (PLAZA 5.0)

Hydroxyproline-rich glycoprotein activities (99):
PH02Gene00589, PH02Gene01244, PH02Gene01365, PH02Gene01930, PH02Gene02404, PH02Gene03738, PH02Gene04017, PH02Gene04258, PH02Gene04259, PH02Gene04488, PH02Gene04985, PH02Gene05438, PH02Gene05569, PH02Gene05963, PH02Gene06688, PH02Gene06714, PH02Gene06716, PH02Gene06725, PH02Gene07343, PH02Gene07528, PH02Gene07598, PH02Gene08147, PH02Gene08401, PH02Gene08743, PH02Gene08747,
PH02Gene08751, PH02Gene08904, PH02Gene09058, PH02Gene09448, PH02Gene09890, PH02Gene10132, PH02Gene11652, PH02Gene11867, PH02Gene11876, PH02Gene11925, PH02Gene12009, PH02Gene12170, PH02Gene12175, PH02Gene12178, PH02Gene12804, PH02Gene13052, PH02Gene14351, PH02Gene15190, PH02Gene15579, PH02Gene15721, PH02Gene15775, PH02Gene15937, PH02Gene16326, PH02Gene16327, PH02Gene16443,
PH02Gene17681, PH02Gene18127, PH02Gene18534, PH02Gene18743, PH02Gene19322, PH02Gene19343, PH02Gene19581, PH02Gene20494, PH02Gene21545, PH02Gene21938, PH02Gene21944, PH02Gene22503, PH02Gene23061, PH02Gene23882, PH02Gene24365, PH02Gene24529, PH02Gene25043, PH02Gene25833, PH02Gene27151, PH02Gene27643, PH02Gene28039, PH02Gene29491, PH02Gene29631, PH02Gene29765, PH02Gene29932,
PH02Gene30167, PH02Gene30507, PH02Gene32613, PH02Gene33534, PH02Gene36188, PH02Gene36190, PH02Gene37552, PH02Gene38207, PH02Gene39867, PH02Gene40552, PH02Gene40668, PH02Gene42855, PH02Gene43077, PH02Gene44294, PH02Gene44669, PH02Gene45831, PH02Gene46058, PH02Gene46534, PH02Gene47357, PH02Gene48453, PH02Gene48698, PH02Gene49311, PH02Gene50043, PH02Gene50585

Expansin activities (58):
PH02Gene45046, PH02Gene14425, PH02Gene32628, PH02Gene06071, PH02Gene18296, PH02Gene21084, PH02Gene18908, PH02Gene31819, PH02Gene42531, PH02Gene48768, PH02Gene50367, PH02Gene06444, PH02Gene14288, PH02Gene50867, PH02Gene05526, PH02Gene24828, PH02Gene02089, PH02Gene28974, PH02Gene12295, PH02Gene14289, PH02Gene16914, PH02Gene14424, PH02Gene22581, PH02Gene46545, PH02Gene38738,
PH02Gene03583, PH02Gene36807, PH02Gene47068, PH02Gene13121, PH02Gene12421, PH02Gene38735, PH02Gene28554, PH02Gene37033, PH02Gene28555, PH02Gene40569, PH02Gene09763, PH02Gene13181, PH02Gene00824, PH02Gene01054, PH02Gene23772, PH02Gene12214, PH02Gene31926, PH02Gene03683, PH02Gene50483, PH02Gene34262, PH02Gene28134, PH02Gene18295, PH02Gene10678, PH02Gene02332, PH02Gene00624,
PH02Gene03586, PH02Gene20872, PH02Gene29510, PH02Gene28553, PH02Gene46862, PH02Gene03585, PH02Gene38031, PH02Gene47499

MapMan bin: Cell wall organisation > cell wall proteins
Identifier: 21.4
Parent bin: Cell wall organisation
Child terms with annotated genes: Cell wall organisation > cell wall proteins > hydroxyproline-rich glycoprotein activities (99); Cell wall organisation > cell wall proteins > expansin activities (58)
